Organism: Gelidibacter gilvus. Proteins placed by automatic annotation (unreviewed entries).

Sub-pathway: L-cysteine from L-serine
Step 1 of 2: serine O-acetyltransferase (EC 2.3.1.30). Genes: ESZ48_04115 (A0A4Q0XNN4)
  L-serine + acetyl-CoA = O-acetyl-L-serine + CoA [RHEA:24560]
Step 2 of 2: cysteine synthase (EC 2.5.1.47). Genes: cysM (ESZ48_04120, A0A4Q0XL04)
  O-acetyl-L-serine + hydrogen sulfide = L-cysteine + acetate [RHEA:14829]

Pathway: L-cysteine biosynthesis (amino-acid biosynthesis) in Gelidibacter gilvus.
